Purine metabolism - Dictyostelium discoideum (cellular slime mold)
KEGG pathway ddi00230
Organism: Dictyostelium discoideum (cellular slime mold) (Eukaryotes > Protists > Amoebozoa > Dictyostelia)
Derived from the reference map by orthology, which does not show that the pathway is active here.
Class: Metabolism > Nucleotide metabolism

De novo purine biosynthesis, PRPP + glutamine => IMP (module M00048, complete in this genome):
Step 1: 5-Phospho-alpha-D-ribose 1-diphosphate + L-Glutamine => 5-Phosphoribosylamine. 5-Phosphoribosylamine + Diphosphate + L-Glutamate <=> L-Glutamine + 5-Phospho-alpha-D-ribose 1-diphosphate + H2O (R01072, EC 2.4.2.14). Catalysed by amidophosphoribosyltransferase: purF (DDB_G0274321).
Step 2: 5-Phosphoribosylamine => 5'-Phosphoribosylglycinamide. ATP + 5-Phosphoribosylamine + Glycine <=> ADP + Orthophosphate + 5'-Phosphoribosylglycinamide (R04144, EC 6.3.4.13). Catalysed by phosphoribosylamine--glycine ligase / phosphoribosylformylglycinamidine cyclo-ligase: purD (DDB_G0290121).
Step 3: 5'-Phosphoribosylglycinamide => 5'-Phosphoribosyl-N-formylglycinamide. 10-Formyltetrahydrofolate + 5'-Phosphoribosylglycinamide <=> Tetrahydrofolate + 5'-Phosphoribosyl-N-formylglycinamide (R04325, EC 2.1.2.2). Catalysed by phosphoribosylglycinamide formyltransferase: purN (DDB_G0288985).
Step 4: 5'-Phosphoribosyl-N-formylglycinamide => 2-(Formamido)-N1-(5'-phosphoribosyl)acetamidine. ATP + 5'-Phosphoribosyl-N-formylglycinamide + L-Glutamine + H2O <=> ADP + Orthophosphate + 2-(Formamido)-N1-(5'-phosphoribosyl)acetamidine + L-Glutamate (R04463, EC 6.3.5.3). Catalysed by phosphoribosylformylglycinamidine synthase: purL (DDB_G0288145).
Step 5: 2-(Formamido)-N1-(5'-phosphoribosyl)acetamidine => Aminoimidazole ribotide. ATP + 2-(Formamido)-N1-(5'-phosphoribosyl)acetamidine <=> ADP + Orthophosphate + Aminoimidazole ribotide (R04208, EC 6.3.3.1). Catalysed by phosphoribosylamine--glycine ligase / phosphoribosylformylglycinamidine cyclo-ligase: purD.
Step 6: Aminoimidazole ribotide => 5-Carboxyamino-1-(5-phospho-D-ribosyl)imidazole. Reaction R07404. No gene is listed for this step.
Step 7: 5-Carboxyamino-1-(5-phospho-D-ribosyl)imidazole <=> 1-(5-Phospho-D-ribosyl)-5-amino-4-imidazolecarboxylate. Reaction R07405. No gene is listed for this step.
Alternative to steps 6-7: Aminoimidazole ribotide <=> 1-(5-Phospho-D-ribosyl)-5-amino-4-imidazolecarboxylate. 1-(5-Phospho-D-ribosyl)-5-amino-4-imidazolecarboxylate <=> Aminoimidazole ribotide + CO2 (R04209, EC 4.1.1.21). Catalysed by phosphoribosylaminoimidazole carboxylase / phosphoribosylaminoimidazole-succinocarboxamide synthase: purC/E (DDB_G0283987).
Step 8: 1-(5-Phospho-D-ribosyl)-5-amino-4-imidazolecarboxylate <=> 1-(5'-Phosphoribosyl)-5-amino-4-(N-succinocarboxamide)-imidazole. ATP + 1-(5-Phospho-D-ribosyl)-5-amino-4-imidazolecarboxylate + L-Aspartate <=> ADP + Orthophosphate + 1-(5'-Phosphoribosyl)-5-amino-4-(N-succinocarboxamide)-imidazole (R04591, EC 6.3.2.6). Catalysed by phosphoribosylaminoimidazole carboxylase / phosphoribosylaminoimidazole-succinocarboxamide synthase: purC/E.
Step 9: 1-(5'-Phosphoribosyl)-5-amino-4-(N-succinocarboxamide)-imidazole <=> 1-(5'-Phosphoribosyl)-5-amino-4-imidazolecarboxamide. 1-(5'-Phosphoribosyl)-5-amino-4-(N-succinocarboxamide)-imidazole <=> Fumarate + 1-(5'-Phosphoribosyl)-5-amino-4-imidazolecarboxamide (R04559, EC 4.3.2.2). Catalysed by adenylosuccinate lyase: purB (DDB_G0288333).
Step 10: 1-(5'-Phosphoribosyl)-5-amino-4-imidazolecarboxamide => 1-(5'-Phosphoribosyl)-5-formamido-4-imidazolecarboxamide. 10-Formyltetrahydrofolate + 1-(5'-Phosphoribosyl)-5-amino-4-imidazolecarboxamide <=> Tetrahydrofolate + 1-(5'-Phosphoribosyl)-5-formamido-4-imidazolecarboxamide (R04560, EC 2.1.2.3). Catalysed by phosphoribosylaminoimidazolecarboxamide formyltransferase / IMP cyclohydrolase: purH (DDB_G0277087).
Step 11: 1-(5'-Phosphoribosyl)-5-formamido-4-imidazolecarboxamide <=> IMP. IMP + H2O <=> 1-(5'-Phosphoribosyl)-5-formamido-4-imidazolecarboxamide (R01127, EC 3.5.4.10). Catalysed by phosphoribosylaminoimidazolecarboxamide formyltransferase / IMP cyclohydrolase: purH.

Guanine ribonucleotide biosynthesis, IMP => GDP,GTP (module M00050, complete in this genome):
Step 1: IMP => Xanthosine 5'-phosphate. IMP + NAD+ + H2O <=> Xanthosine 5'-phosphate + NADH + H+ (R01130, EC 1.1.1.205). Catalysed by IMP dehydrogenase: guaB (DDB_G0283701).
Step 2: Xanthosine 5'-phosphate => GMP. ATP + Xanthosine 5'-phosphate + Ammonia <=> AMP + Diphosphate + GMP (R01230, EC 6.3.5.2). Catalysed by GMP synthase (glutamine-hydrolysing): guaA (DDB_G0281551). Alternatively: ATP + Xanthosine 5'-phosphate + L-Glutamine + H2O <=> AMP + Diphosphate + GMP + L-Glutamate (R01231, EC 6.3.5.2). Catalysed by GMP synthase (glutamine-hydrolysing): guaA.
Step 3: GMP <=> GDP. ATP + GMP <=> ADP + GDP (R00332, EC 2.7.4.8). Catalysed by guanylate kinase: gmkA (DDB_G0279001).
Step 4: GDP <=> GTP. ATP + GDP <=> ADP + GTP (R00330, EC 2.7.4.6). Catalysed by nucleoside-diphosphate kinase: ndkM (DDB_G0279911), ndkC-2 (DDB_G0273805), DDB_G0292928, ndkC-1 (DDB_G0273069).

Adenine ribonucleotide biosynthesis, IMP => ADP,ATP (module M00049, complete in this genome):
Step 1: IMP => N6-(1,2-Dicarboxyethyl)-AMP. GTP + IMP + L-Aspartate <=> GDP + Orthophosphate + N6-(1,2-Dicarboxyethyl)-AMP (R01135, EC 6.3.4.4). Catalysed by adenylosuccinate synthase: purA (DDB_G0285429).
Step 2: N6-(1,2-Dicarboxyethyl)-AMP => AMP. N6-(1,2-Dicarboxyethyl)-AMP <=> Fumarate + AMP (R01083, EC 4.3.2.2). Catalysed by adenylosuccinate lyase: purB.
Step 3: AMP <=> ADP. ATP + AMP <=> 2 ADP (R00127, EC 2.7.4.3). Catalysed by adenylate kinase: adkA (DDB_G0283805), adkB (DDB_G0292730); adenylate kinase: DDB_G0278493.
Step 4: ADP <=> ATP. ATP + NDP <=> ADP + Nucleoside triphosphate (R00331, EC 2.7.4.6). Catalysed by nucleoside-diphosphate kinase: ndkM, ndkC-2, DDB_G0292928, ndkC-1.

Deoxyribonucleotide biosynthesis, ADP/GDP/CDP/UDP => dATP/dGTP/dCTP/dUTP (module M00053, complete in this genome):
Step 1: ADP => dADP. dADP + Thioredoxin disulfide + H2O <=> Thioredoxin + ADP (R02017, EC 1.17.4.1). Catalysed by ribonucleoside-diphosphate reductase subunit M1: rnrA (DDB_G0284071); ribonucleoside-diphosphate reductase subunit M2: rnrB-1 (DDB_G0272616), rnrB-2 (DDB_G0274021), DDB_G0291764.
Step 2: dADP <=> dATP. ATP + dADP <=> ADP + dATP (R01137, EC 2.7.4.6). Catalysed by nucleoside-diphosphate kinase: ndkM, ndkC-2, DDB_G0292928, ndkC-1.
Step 3: New starting compound: GDP => dGDP. dGDP + Thioredoxin disulfide + H2O <=> GDP + Thioredoxin (R02019, EC 1.17.4.1). Catalysed by ribonucleoside-diphosphate reductase subunit M1: rnrA; ribonucleoside-diphosphate reductase subunit M2: rnrB-1, rnrB-2, DDB_G0291764.
Step 4: dGDP <=> dGTP. ATP + dGDP <=> ADP + dGTP (R01857, EC 2.7.4.6). Catalysed by nucleoside-diphosphate kinase: ndkM, ndkC-2, DDB_G0292928, ndkC-1.
Step 5: New starting compound: CDP => dCDP. dCDP + Thioredoxin disulfide + H2O <=> Thioredoxin + CDP (R02024, EC 1.17.4.1). Catalysed by ribonucleoside-diphosphate reductase subunit M1: rnrA; ribonucleoside-diphosphate reductase subunit M2: rnrB-1, rnrB-2, DDB_G0291764.
Step 6: dCDP => dCTP. ATP + dCDP <=> ADP + dCTP (R02326, EC 2.7.4.6). Catalysed by nucleoside-diphosphate kinase: ndkM, ndkC-2, DDB_G0292928, ndkC-1.
Step 7: New starting compound: UDP => dUDP. dUDP + Thioredoxin disulfide + H2O <=> Thioredoxin + UDP (R02018, EC 1.17.4.1). Catalysed by ribonucleoside-diphosphate reductase subunit M1: rnrA; ribonucleoside-diphosphate reductase subunit M2: rnrB-1, rnrB-2, DDB_G0291764.
Step 8: dUDP => dUTP. ATP + dUDP <=> ADP + dUTP (R02331, EC 2.7.4.6). Catalysed by nucleoside-diphosphate kinase: ndkM, ndkC-2, DDB_G0292928, ndkC-1.

Adenine ribonucleotide degradation, AMP => Urate (module M00958, partly present):
Step 1: AMP => IMP. AMP + H2O <=> IMP + Ammonia (R00181, EC 3.5.4.6). Catalysed by AMP deaminase: amdA (DDB_G0292266).
Step 2: IMP => Inosine. IMP + H2O <=> Inosine + Orthophosphate (R01126, EC 3.1.3.5). Catalysed by 5'-nucleotidase: DDB_G0279053.
Step 3: From the substrate of step 1: AMP => Adenosine. AMP + H2O <=> Adenosine + Orthophosphate (R00183, EC 3.1.3.5). Catalysed by 5'-nucleotidase: DDB_G0279053.
Step 4: Adenosine => Inosine. Adenosine + H2O <=> Inosine + Ammonia (R01560, EC 3.5.4.4). Catalysed by adenosine deaminase: ada (DDB_G0287371); adenosine deaminase CECR1: DDB_G0275179.
Step 5: Inosine <=> Hypoxanthine. Reaction R01863. No gene is listed for this step.
Step 6: Hypoxanthine => Xanthine. Hypoxanthine + NAD+ + H2O <=> Xanthine + NADH + H+ (R01768, EC 1.17.1.4). Catalysed by xanthine dehydrogenase/oxidase: xdh (DDB_G0291047). Alternatively: Hypoxanthine + Oxygen + H2O <=> Xanthine + Hydrogen peroxide (R01769, EC 1.17.3.2). Catalysed by xanthine dehydrogenase/oxidase: xdh.
Step 7: Xanthine => Urate. Xanthine + NAD+ + H2O <=> Urate + NADH + H+ (R02103, EC 1.17.1.4). Catalysed by xanthine dehydrogenase/oxidase: xdh. Alternatively: Xanthine + H2O + Oxygen <=> Urate + Hydrogen peroxide (R02107, EC 1.17.3.2). Catalysed by xanthine dehydrogenase/oxidase: xdh.

Purine degradation, xanthine => urea (module M00546, partly present):
Step 1: Xanthine => Urate. Reaction R02103 (xdh), as in step 7 of module M00958. Alternatively: Reaction R02107 (xdh), as in step 7 of module M00958.
Step 2: Urate => 5-Hydroxyisourate. Urate + Oxygen + H2O <=> 5-Hydroxyisourate + Hydrogen peroxide (R02106, EC 1.7.3.3). Catalysed by urate oxidase: uox (DDB_G0286427).
Step 3: 5-Hydroxyisourate => 5-Hydroxy-2-oxo-4-ureido-2,5-dihydro-1H-imidazole-5-carboxylate. Reaction R06601. No gene is listed for this step.
Step 4: 5-Hydroxy-2-oxo-4-ureido-2,5-dihydro-1H-imidazole-5-carboxylate => (S)-Allantoin. Reaction R06604. No gene is listed for this step.
Step 5: (S)-Allantoin <=> Allantoate. (S)-Allantoin + H2O <=> Allantoate (R02425, EC 3.5.2.5). Catalysed by allantoinase: allB2 (DDB_G0270162), allB1 (DDB_G0282199).
Step 6: Allantoate <=> Urea. Allantoate + H2O <=> (S)-Ureidoglycolate + Urea (R02422, EC 3.5.3.4). Catalysed by allantoicase: allC (DDB_G0280267).

Guanine ribonucleotide degradation, GMP => Urate (module M00959, partly present):
Step 1: GMP => Guanosine. GMP + H2O <=> Guanosine + Orthophosphate (R01227, EC 3.1.3.5). Catalysed by 5'-nucleotidase: DDB_G0279053.
Step 2: Guanosine <=> Guanine. Reaction R02147. No gene is listed for this step.
Step 3: Guanine => Xanthine. Guanine + H2O <=> Xanthine + Ammonia (R01676, EC 3.5.4.3). Catalysed by guanine deaminase: guaD (DDB_G0277743).
Step 4: Xanthine => Urate. Reaction R02103 (xdh), as in step 7 of module M00958. Alternatively: Reaction R02107 (xdh), as in step 7 of module M00958.

Further reactions:
D-Ribose 5-phosphate => 5-Phospho-alpha-D-ribose 1-diphosphate. ATP + D-Ribose 5-phosphate <=> AMP + 5-Phospho-alpha-D-ribose 1-diphosphate (R01049, EC 2.7.6.1). Catalysed by ribose-phosphate pyrophosphokinase: prsB (DDB_G0272246), prsC (DDB_G0283627), prsA (DDB_G0284669).
1-(5'-Phosphoribosyl)-5-amino-4-imidazolecarboxamide <=> 5-Amino-4-imidazolecarboxyamide. 1-(5'-Phosphoribosyl)-5-amino-4-imidazolecarboxamide + Diphosphate <=> 5-Amino-4-imidazolecarboxyamide + 5-Phospho-alpha-D-ribose 1-diphosphate (R04378, EC 2.4.2.7). Catalysed by adenine phosphoribosyltransferase: aprt (DDB_G0270174).
Hypoxanthine => IMP. IMP + Diphosphate <=> Hypoxanthine + 5-Phospho-alpha-D-ribose 1-diphosphate (R01132, EC 2.4.2.8). Catalysed by hypoxanthine phosphoribosyltransferase: hprT (DDB_G0285193).
Deoxyadenosine => dAMP. ATP + Deoxyadenosine <=> ADP + dAMP (R02089, EC 2.7.1.76). Catalysed by deoxyadenosine/deoxycytidine kinase: dak (DDB_G0278191).
dAMP <=> dADP. ATP + dAMP <=> ADP + dADP (R01547, EC 2.7.4.3). Catalysed by adenylate kinase: adkA, adkB; adenylate kinase: DDB_G0278493.
dAMP <=> Deoxyadenosine. dAMP + H2O <=> Deoxyadenosine + Orthophosphate (R02088, EC 3.1.3.5, 3.1.3.89). Catalysed by 5'-nucleotidase: DDB_G0279053; 5'-deoxynucleotidase: hddc2 (DDB_G0290795).
Deoxyadenosine => Deoxyinosine. Deoxyadenosine + H2O <=> Deoxyinosine + Ammonia (R02556, EC 3.5.4.4). Catalysed by adenosine deaminase: ada; adenosine deaminase CECR1: DDB_G0275179.
Adenine => 8-Hydroxyadenine. Adenine + NAD+ + H2O <=> 8-Hydroxyadenine + NADH + H+ (R12987, EC 1.17.1.4). Catalysed by xanthine dehydrogenase/oxidase: xdh.
8-Hydroxyadenine => 2,8-Dihydroxyadenine. 8-Hydroxyadenine + NAD+ + H2O <=> 2,8-Dihydroxyadenine + NADH + H+ (R12988, EC 1.17.1.4). Catalysed by xanthine dehydrogenase/oxidase: xdh.
8-Hydroxyadenine => 2,8-Dihydroxyadenine. 8-Hydroxyadenine + H2O + Oxygen <=> 2,8-Dihydroxyadenine + Hydrogen peroxide (R12990, EC 1.17.3.2). Catalysed by xanthine dehydrogenase/oxidase: xdh.
Adenine => 8-Hydroxyadenine. Adenine + H2O + Oxygen <=> 8-Hydroxyadenine + Hydrogen peroxide (R12989, EC 1.17.3.2). Catalysed by xanthine dehydrogenase/oxidase: xdh.
AMP <=> Adenine. AMP + Diphosphate <=> Adenine + 5-Phospho-alpha-D-ribose 1-diphosphate (R00190, EC 2.4.2.7). Catalysed by adenine phosphoribosyltransferase: aprt.
Adenosine <=> AMP. ATP + Adenosine <=> ADP + AMP (R00185, EC 2.7.1.20). Catalysed by adenosine kinase: adk (DDB_G0286057).
Xanthine => Xanthosine 5'-phosphate. Xanthosine 5'-phosphate + Diphosphate <=> Xanthine + 5-Phospho-alpha-D-ribose 1-diphosphate (R02142, EC 2.4.2.8). Catalysed by hypoxanthine phosphoribosyltransferase: hprT.
Xanthosine 5'-phosphate => Xanthosine. Xanthosine 5'-phosphate + H2O <=> Xanthosine + Orthophosphate (R02719, EC 3.1.3.5). Catalysed by 5'-nucleotidase: DDB_G0279053.
ADP => P1,P4-Bis(5'-adenosyl)tetraphosphate. ADP + ATP <=> Orthophosphate + P1,P4-Bis(5'-adenosyl)tetraphosphate (R00126, EC 2.7.7.53). Catalysed by sulfate adenylyltransferase (ADP) / ATP adenylyltransferase: DDB_G0286085.
3',5'-Cyclic AMP => AMP. 3',5'-Cyclic AMP + H2O <=> AMP (R00191, EC 3.1.4.17, 3.1.4.53). Catalysed by 3',5'-cyclic-nucleotide phosphodiesterase: pdsA (DDB_G0285995); cAMP-specific phosphodiesterase 4: regA (DDB_G0284331), pde4 (DDB_G0289121).
ATP => dATP. dATP + Thioredoxin disulfide + H2O <=> ATP + Thioredoxin (R02014, EC 1.17.4.2). Catalysed by ribonucleoside-triphosphate reductase (thioredoxin): ndrJ (DDB_G0292654).
Guanine => GMP. GMP + Diphosphate <=> Guanine + 5-Phospho-alpha-D-ribose 1-diphosphate (R01229, EC 2.4.2.8). Catalysed by hypoxanthine phosphoribosyltransferase: hprT.
dGTP => dGMP. dGTP + H2O <=> dGMP + Diphosphate (R01855, EC 3.6.1.-). Catalysed by XTP/dITP diphosphohydrolase: itpa (DDB_G0286495).
dGMP <=> Deoxyguanosine. dGMP + H2O <=> Deoxyguanosine + Orthophosphate (R01968, EC 3.1.3.5, 3.1.3.89). Catalysed by 5'-nucleotidase: DDB_G0279053; 5'-deoxynucleotidase: hddc2.
dGMP <=> dGDP. ATP + dGMP <=> ADP + dGDP (R02090, EC 2.7.4.8). Catalysed by guanylate kinase: gmkA.
N6-Succino-2-amino-2'-deoxyadenylate => dZMP. N6-Succino-2-amino-2'-deoxyadenylate <=> dZMP + Fumarate (R12851, EC 4.3.2.2). Catalysed by adenylosuccinate lyase: purB.
dZMP => dZDP. dZMP + ATP <=> dZDP + ADP (R12852, EC 2.7.4.8). Catalysed by guanylate kinase: gmkA.
dZDP => dZTP. dZDP + ATP <=> dZTP + ADP (R12853, EC 2.7.4.6). Catalysed by nucleoside-diphosphate kinase: ndkM, ndkC-2, DDB_G0292928, ndkC-1.
Guanosine 3',5'-bis(diphosphate) <=> GDP. Guanosine 3',5'-bis(diphosphate) + H2O <=> GDP + Diphosphate (R00336, EC 3.1.7.2). Catalysed by guanosine-3',5'-bis(diphosphate) 3'-pyrophosphohydrolase: spoT (DDB_G0287233).
3',5'-Cyclic GMP => GMP. 3',5'-Cyclic GMP + H2O <=> GMP (R01234, EC 3.1.4.17). Catalysed by 3',5'-cyclic-nucleotide phosphodiesterase: pdsA.
GTP => dGTP. dGTP + Thioredoxin disulfide + H2O <=> GTP + Thioredoxin (R02020, EC 1.17.4.2). Catalysed by ribonucleoside-triphosphate reductase (thioredoxin): ndrJ.
P1,P3-Bis(5'-adenosyl) triphosphate => ADP. P1,P3-Bis(5'-adenosyl) triphosphate + H2O <=> ADP + AMP (R00187, EC 3.6.1.29). Catalysed by bis(5'-adenosyl)-triphosphatase: DDB_G0274257.
IDP <=> ITP. ATP + IDP <=> ADP + ITP (R00722, EC 2.7.4.6). Catalysed by nucleoside-diphosphate kinase: ndkM, ndkC-2, DDB_G0292928, ndkC-1.
ITP => IMP. ITP + H2O <=> IMP + Diphosphate (R00720, EC 3.6.1.66). Catalysed by XTP/dITP diphosphohydrolase: itpa.
ADP-ribose => D-Ribose 5-phosphate. ADP-ribose + H2O <=> AMP + D-Ribose 5-phosphate (R01054, EC 3.6.1.13, 3.6.1.-). Catalysed by ADP-ribose diphosphatase: DDB_G0282603.
ADP-ribose => alpha-D-Ribose 1-phosphate. ADP-ribose + H2O <=> alpha-D-Ribose 1-phosphate + AMP (R01885, EC 3.6.1.21). Catalysed by ADP-sugar diphosphatase: DDB_G0271376.
alpha-D-Ribose 1-phosphate <=> D-Ribose 5-phosphate (R01057, EC 5.4.2.2). Catalysed by phosphoglucomutase: pgmA (DDB_G0288483), pgmB (DDB_G0280897).
XTP => Xanthosine 5'-phosphate. XTP + H2O <=> Xanthosine 5'-phosphate + Diphosphate (R02720, EC 3.6.1.66). Catalysed by XTP/dITP diphosphohydrolase: itpa.
dIDP <=> dITP. ATP + dIDP <=> ADP + dITP (R03530, EC 2.7.4.6). Catalysed by nucleoside-diphosphate kinase: ndkM, ndkC-2, DDB_G0292928, ndkC-1.
dITP => 2'-Deoxyinosine 5'-phosphate. dITP + H2O <=> 2'-Deoxyinosine 5'-phosphate + Diphosphate (R03531, EC 3.6.1.66). Catalysed by XTP/dITP diphosphohydrolase: itpa.
Sulfate => Adenylyl sulfate. ATP + Sulfate <=> Diphosphate + Adenylyl sulfate (R00529, EC 2.7.7.4). Catalysed by sulfate adenylyltransferase: DDB_G0291029.
Adenylyl sulfate => P1,P4-Bis(5'-adenosyl)tetraphosphate. Adenylyl sulfate + ATP <=> Sulfate + P1,P4-Bis(5'-adenosyl)tetraphosphate (R01618, EC 2.7.7.53). Catalysed by sulfate adenylyltransferase (ADP) / ATP adenylyltransferase: DDB_G0286085.

Compounds on the reference map, across all species:
ATP; ADP; CO2; Ammonia; AMP; GDP; Glycine; DNA; GTP; RNA; Glyoxylate; 3'-Phosphoadenylyl sulfate; Adenosine 3',5'-bisphosphate; Sulfate; L-Glutamine; ITP; Urea; IDP; D-Ribose 5-phosphate; 5-Phospho-alpha-D-ribose 1-diphosphate; IMP; dATP; GMP; Adenine; Carbamoyl phosphate; dADP; Oxalate; Adenosine; Adenylyl sulfate; Guanine; Hypoxanthine; dGTP; HCO3-; Inosine; ADP-ribose; Deoxyguanosine; dAMP; dGDP; dGMP; Urate; Xanthine; Guanosine; Allantoate; Deoxyadenosine; 3',5'-Cyclic AMP; (S)-Ureidoglycolate; alpha-D-Ribose 1-phosphate; Xanthosine 5'-phosphate; XTP; Oxalureate; 3',5'-Cyclic GMP; Guanosine 3',5'-bis(diphosphate); P1,P4-Bis(5'-adenosyl)tetraphosphate; P1,P4-Bis(5'-guanosyl) tetraphosphate; dIDP; dITP; 3'-AMP; Oxamate; Xanthosine; (S)-Ureidoglycine; (R)(-)-Allantoin; (S)-Allantoin; 2',3'-Cyclic AMP; N-Formiminoglycine; 5-Phosphoribosylamine; Aminoimidazole ribotide; Adenosine tetraphosphate; Inosine 5'-tetraphosphate; N6-(1,2-Dicarboxyethyl)-AMP; 5'-Phosphoribosylglycinamide; 5-Amino-4-imidazolecarboxyamide; 5'-Phosphoribosyl-N-formylglycinamide; P1,P4-Bis(5'-xanthosyl) tetraphosphate; Guanosine 3'-diphosphate 5'-triphosphate; 2-(Formamido)-N1-(5'-phosphoribosyl)acetamidine; 1-(5'-Phosphoribosyl)-5-amino-4-imidazolecarboxamide; 1-(5'-Phosphoribosyl)-5-formamido-4-imidazolecarboxamide; 1-(5-Phospho-D-ribosyl)-5-amino-4-imidazolecarboxylate; 1-(5'-Phosphoribosyl)-5-amino-4-(N-succinocarboxamide)-imidazole; 5-Aminoimidazole; Deoxyinosine; Urate-3-ribonucleoside; 5-Ureido-4-imidazole carboxylate; 5-Amino-4-imidazole carboxylate; Acetyl adenylate; Guanosine 3'-phosphate; 2',3'-Cyclic GMP; Imidazolone; 2'-Deoxyinosine 5'-phosphate; P1,P3-Bis(5'-adenosyl) triphosphate; 5'-Benzoylphosphoadenosine; 5'-Butyrylphosphoinosine; 5-Hydroxyisourate; 5-Hydroxy-2-oxo-4-ureido-2,5-dihydro-1H-imidazole-5-carboxylate; 5-Carboxyamino-1-(5-phospho-D-ribosyl)imidazole; N6-Succino-2-amino-2'-deoxyadenylate; dZMP; dZDP; dZTP; 8-Hydroxyadenine; 2,8-Dihydroxyadenine

Modules complete in this genome:
De novo purine biosynthesis, PRPP + glutamine => IMP (M00048)
Adenine ribonucleotide biosynthesis, IMP => ADP,ATP (M00049)
Guanine ribonucleotide biosynthesis, IMP => GDP,GTP (M00050)
Deoxyribonucleotide biosynthesis, ADP/GDP/CDP/UDP => dATP/dGTP/dCTP/dUTP (M00053)
PRPP biosynthesis, ribose-5P => PRPP (M00005)

Related pathways:
Pentose phosphate pathway; Arginine biosynthesis; Alanine, aspartate and glutamate metabolism; Glycine, serine and threonine metabolism; Histidine metabolism; Glyoxylate and dicarboxylate metabolism; Thiamine metabolism; Riboflavin metabolism; Folate biosynthesis

References:
Cusa E et al. Genetic analysis of a chromosomal region containing genes required for assimilation of allantoin nitrogen and linked glyoxylate metabolism in Escherichia coli. J Bacteriol 181:7479-84 (1999) doi:10.1128/JB.181.24.7479-7484.1999
Xi H et al. Purine catabolism in Escherichia coli and function of xanthine dehydrogenase in purine salvage. J Bacteriol 182:5332-41 (2000) doi:10.1128/JB.182.19.5332-5341.2000
